One subsystem of EMBL GEMs Pseudoalteromonas spongiae UST010723 006, a genome-scale metabolic model of Pseudoalteromonas spongiae UST010723 006: 13 reactions and 26 genes.
The model file names no subsystems; reactions are grouped by the subsystem or pathway that their identifiers have in BiGG, VMH, KEGG or MetaCyc, so a group may be only a fragment of its pathway.

- Cys-Gly + H2O => L-Cysteine + Glycine in the cytosol. Alanyl aminopeptidase (cys-gly) (EC 3.4.13.18), encoded by WP_010559570.1 or WP_010560014.1 or WP_010560497.1 or WP_010560986.1 or WP_010561890.1 or WP_010562287.1.
- O-Acetyl-L-serine + Reduced thioredoxin + Thiosulfate <=> Acetate + L-Cysteine + H+ + Sulfite + Oxidized thioredoxin in the cytosol. Cysteine synthase  Thiosulfate (EC 2.5.1.47, 2.5.1.49, 4.2.99.8), no gene assigned.
- L-Cysteine + H2O => Hydrogen sulfide + Ammonium + Pyruvate in the cytosol. Cysteine Desulfhydrase (EC 4.4.1.8), encoded by WP_010559686.1 or WP_010559916.1.
- O-Acetyl-L-serine + Hydrogen sulfide => Acetate + L-Cysteine + H+ in the cytosol. Cysteine synthase (EC 2.5.1.65), encoded by WP_010558857.1 or WP_010559925.1.
- L-Cysteine => L-Alanine + Sulfur in the cytosol. Cysteine desulfurase, encoded by WP_010561890.1.
- 5 H+ + 3 NADPH + Sulfite => 3 H2O + Hydrogen sulfide + 3 NADP+ in the cytosol. Sulfite reductase  NADPH2 (EC 1.8.1.2), encoded by WP_010561323.1 or (WP_010562226.1 and WP_010562227.1).
- ATP + GTP + H2O + Sulfate => Adenosine 5'-phosphosulfate + GDP + Phosphate + Diphosphate in the cytosol. Sulfate adenyltransferase (EC 2.7.7.4), encoded by WP_010562291.1 or (WP_010561472.1 and WP_010561473.1).
- Adenosine 5'-phosphosulfate + ATP => ADP + H+ + 3'-Phosphoadenylyl sulfate in the cytosol. Adenylyl-sulfate kinase (EC 2.7.1.25), encoded by WP_010561470.1.
- 3'-Phosphoadenylyl sulfate + Reduced thioredoxin => 2 H+ + Adenosine 3',5'-bisphosphate + Sulfite + Oxidized thioredoxin in the cytosol. Phosphoadenylyl-sulfate reductase (thioredoxin) (EC 1.8.4.8), encoded by WP_010562228.1 or WP_010562308.1 or (WP_010561660.1 and WP_010562228.1) or (WP_010562228.1 and WP_010562308.1).
- H2O + Adenosine 3',5'-bisphosphate => AMP + Phosphate in the cytosol. 3',5'-bisphosphate nucleotidase (EC 3.1.3.7), encoded by WP_010562190.1.
- Glutaredoxin (reduced) + 3'-Phosphoadenylyl sulfate => Glutaredoxin (oxidized) + 2 H+ + Adenosine 3',5'-bisphosphate + Sulfite in the cytosol. Phosphoadenylyl-sulfate reductase (glutaredoxin) (EC 1.8.4.8), encoded by WP_010560386.1 or WP_010560676.1 or WP_010561760.1 or WP_010562228.1 or (WP_010560386.1 and WP_010562228.1) or (WP_010560676.1 and WP_010562228.1) or (WP_010561760.1 and WP_010562228.1).
- Acetyl-CoA + L-Serine <=> O-Acetyl-L-serine + CoA in the cytosol. Serine O-acetyltransferase (EC 2.3.1.30), encoded by WP_040641403.1.
- O-Acetyl-L-serine + Thiosulfate => Acetate + S-Sulfo-L-cysteine in the cytosol. O-acetyl-L-serine sulfhydrylase (EC 2.5.1.47), encoded by WP_010560583.1.

Genes: WP_010561470.1, WP_010559570.1, WP_010560014.1, WP_010560497.1, WP_010560986.1, WP_010561890.1, WP_010562287.1, WP_010562190.1, WP_010559686.1, WP_010559916.1, WP_010558857.1, WP_010559925.1, WP_010562228.1, WP_010562308.1, WP_010561660.1, WP_010560386.1, WP_010560676.1, WP_010561760.1, WP_010562291.1, WP_010561472.1, WP_010561473.1, WP_040641403.1, WP_010560583.1, WP_010561323.1, WP_010562226.1, WP_010562227.1

Subsystem: Cysteine Metabolism